# Propanoate metabolism - Mycolicibacterium wolinskyi str. Jessa 2025
KEGG pathway mwj00640
Organism: Mycolicibacterium wolinskyi str. Jessa 2025
The steps and any description are KEGG's general ones. This genome's genes are matched to them by orthology.
Only part of this genome's gene assignments is listed here.
Class: Metabolism > Carbohydrate metabolism

Reactions:
* Propenoyl-CoA <=> 3-Hydroxypropionyl-CoA. 3-Hydroxypropionyl-CoA <=> Propenoyl-CoA + H2O (R03045, EC 4.2.1.17). Catalysed by 3-hydroxyacyl-CoA dehydrogenase / enoyl-CoA hydratase / 3-hydroxybutyryl-CoA epimerase: ACOI2T_05510.
* (R)-Methylmalonyl-CoA <=> Succinyl-CoA (R00833, EC 5.4.99.2). Catalysed by methylmalonyl-CoA mutase: scpA (ACOI2T_18910), mutA (ACOI2T_18915).
* (2S,3R)-3-Hydroxybutane-1,2,3-tricarboxylate <=> Succinate. (2S,3R)-3-Hydroxybutane-1,2,3-tricarboxylate <=> Pyruvate + Succinate (R00409, EC 4.1.3.30). Catalysed by isocitrate/methylisocitrate lyase: aceA (ACOI2T_15755), aceA (ACOI2T_31385); methylisocitrate lyase: prpB (ACOI2T_11735).
* Propanoyl phosphate <=> Propanoyl-CoA. Propanoyl-CoA + Orthophosphate <=> Propanoyl phosphate + CoA (R00921, EC 2.3.1.8). Catalysed by phosphate acetyltransferase: pta (ACOI2T_31975).
* Thiamin diphosphate + 2-Oxobutanoate => 2-(alpha-Hydroxypropyl)thiamine diphosphate. 2-Oxobutanoate + Thiamin diphosphate <=> 2-(alpha-Hydroxypropyl)thiamine diphosphate + CO2 (R10996, EC 1.2.4.4). Catalysed by 2-oxoisovalerate dehydrogenase E1 component subunit alpha: pdhA (ACOI2T_11665).
* 2-(alpha-Hydroxypropyl)thiamine diphosphate + Enzyme N6-(lipoyl)lysine <=> Enzyme N6-(S-propyldihydrolipoyl)lysine + Thiamin diphosphate (R10997, EC 1.2.4.4). Catalysed by 2-oxoisovalerate dehydrogenase E1 component subunit alpha: pdhA.
* Enzyme N6-(dihydrolipoyl)lysine => Enzyme N6-(lipoyl)lysine. Enzyme N6-(dihydrolipoyl)lysine + NAD+ <=> Enzyme N6-(lipoyl)lysine + NADH + H+ (R07618, EC 1.8.1.4). Catalysed by dihydrolipoyl dehydrogenase: lpdA (ACOI2T_31410).
* beta-Alanine <=> 3-Oxopropanoate. beta-Alanine + 2-Oxoglutarate <=> 3-Oxopropanoate + L-Glutamate (R00908, EC 2.6.1.19). Catalysed by 4-aminobutyrate aminotransferase / (S)-3-amino-2-methylpropionate transaminase / 5-aminovalerate transaminase: gabT (ACOI2T_20445), gabT (ACOI2T_25845), gabT (ACOI2T_33120).
* Succinate <=> Succinyl-CoA. ATP + Succinate + CoA <=> ADP + Orthophosphate + Succinyl-CoA (R00405, EC 6.2.1.5). Catalysed by succinyl-CoA synthetase alpha subunit: sucD (ACOI2T_06715); succinyl-CoA synthetase beta subunit: sucC (ACOI2T_06710).

Modules complete in this genome:
* Methylcitrate cycle (M00982)
